A KEGG organism pathway
Organism: Thermotoga maritima MSB8 (Prokaryotes > Bacteria > Thermotogota > Thermotoga)
Derived from the reference map by orthology, which does not show that the pathway is active here.

## Reactions
* L-Aspartate => 4-Phospho-L-aspartate. ATP + L-Aspartate <=> ADP + 4-Phospho-L-aspartate (R00480, EC 2.7.2.4). Catalysed by aspartate kinase: THMA_1550; bifunctional aspartokinase / homoserine dehydrogenase 1: THMA_0560.
* Pyruvate + L-Aspartate 4-semialdehyde => (2S,4S)-4-Hydroxy-2,3,4,5-tetrahydrodipicolinate. L-Aspartate 4-semialdehyde + Pyruvate <=> (2S,4S)-4-Hydroxy-2,3,4,5-tetrahydrodipicolinate + H2O (R10147, EC 4.3.3.7). Catalysed by 4-hydroxy-tetrahydrodipicolinate synthase: THMA_1553.
* (2S,4S)-4-Hydroxy-2,3,4,5-tetrahydrodipicolinate => 2,3,4,5-Tetrahydrodipicolinate. 2,3,4,5-Tetrahydrodipicolinate + NAD+ + H2O <=> (2S,4S)-4-Hydroxy-2,3,4,5-tetrahydrodipicolinate + NADH + H+ (R04198, EC 1.17.1.8). Catalysed by 4-hydroxy-tetrahydrodipicolinate reductase: THMA_1552.
* (2S,4S)-4-Hydroxy-2,3,4,5-tetrahydrodipicolinate => 2,3,4,5-Tetrahydrodipicolinate. 2,3,4,5-Tetrahydrodipicolinate + NADP+ + H2O <=> (2S,4S)-4-Hydroxy-2,3,4,5-tetrahydrodipicolinate + NADPH + H+ (R04199, EC 1.17.1.8). Catalysed by 4-hydroxy-tetrahydrodipicolinate reductase: THMA_1552.

## Other genes on the map
* THMA_1555: aspartate-semialdehyde dehydrogenase [K00133; EC 1.2.1.11]

Name of this pathway: Monobactam biosynthesis - Thermotoga maritima MSB8
KEGG pathway tmw00261
Class: Metabolism > Biosynthesis of other secondary metabolites
